# Amino acid metabolism > degradation > gamma-aminobutyrate (GABA) > gamma-hydroxybutyrate formation

Organism: Musa acuminata
Source: MapMan bin assignment (PLAZA 5.0)

Amino acid metabolism > degradation > gamma-aminobutyrate (GABA) > gamma-hydroxybutyrate formation > bifunctional gamma-hydroxybutyrate dehydrogenase and glyoxylate reductase (1):
Ma08_g29570

Identifier: 4.2.2.3
Parent bin: Amino acid metabolism > degradation > gamma-aminobutyrate (GABA)
Child terms with annotated genes: Amino acid metabolism > degradation > gamma-aminobutyrate (GABA) > gamma-hydroxybutyrate formation > bifunctional gamma-hydroxybutyrate dehydrogenase and glyoxylate reductase (1)
